EMBL GEMs Nocardiopsis trehalosi NBRC 14201: Central Metabolism
Organism: Nocardiopsis trehalosi NBRC 14201
6 reactions and 11 genes.
The model file names no subsystems; reactions are grouped by the subsystem or pathway that their identifiers have in BiGG, VMH, KEGG or MetaCyc, so a group may be only a fragment of its pathway.

1. Fumarate reductase / succinate dehydrogenase (irreversible) (periplasmic, membrane potential dissipating)
   Menaquinone 8 [cytosol] + Succinate [cytosol] + 2 H+ [periplasm] -> Fumarate [cytosol] + 2 H+ [cytosol] + Menaquinol 8 [cytosol]
   Genes: WP_067963037.1 and WP_067963040.1 and WP_084468549.1

2. Glycerol-3-phosphate dehydrogenase (FAD), EC 1.1.99.5
   FAD + Glycerol 3-phosphate -> Dihydroxyacetone phosphate + FADH2  (cytosol)
   Genes: WP_067967294.1

3. Gamma-hydroxybutyrate dehydrogenase (NADPH), EC 1.1.1.-, 1.1.1.
   H+ + NADPH + Succinic semialdehyde <-> Gamma-hydroxybutyrate + NADP+  (cytosol)
   Genes: WP_067965961.1

4. Isobutyryl-CoA mutase, EC 5.4.99.13
   Butanoyl-CoA <-> Isobutyryl-CoA  (cytosol)
   Genes: WP_067971869.1 and WP_067975505.1

5. Inositol 2-dehydrogenase, EC 1.1.1.18
   Myo-Inositol + NAD+ -> H+ + NADH + 2-Inosose  (cytosol)
   Genes: WP_067963269.1 or WP_067966630.1 or WP_067968306.1

6. Pyruvate,phosphate dikinase., EC 2.7.9.1
   ATP + Phosphate + Pyruvate -> AMP + H+ + Phosphoenolpyruvate + Diphosphate  (cytosol)
   Genes: WP_067965073.1

Genes: WP_067963037.1, WP_067963040.1, WP_084468549.1, WP_067967294.1, WP_067965961.1, WP_067971869.1, WP_067975505.1, WP_067963269.1, WP_067966630.1, WP_067968306.1, WP_067965073.1